One subsystem of 2795027.4 (emmamglass/ProbioticsAndWomensHealth), a genome-scale metabolic model of Capnocytophaga periodontitidis: 8 reactions and 7 genes.
The model file names no subsystems; reactions are grouped by the subsystem or pathway that their identifiers have in BiGG, VMH, KEGG or MetaCyc, so a group may be only a fragment of its pathway.
Identifiers like bsed:DN745_04490 are KEGG genes, often of other species, which seem to stand in for this genome's matching genes.

1. Indole Acetamide Hydrolase, EC 3.5.1.4
   Indole-3-acetamide + H2O => Indoleacetate + NH3  (cytosol)
   Genes: bsed:DN745_04490 or att:AMQ28_03980 or lagg:B0E33_10030 or vei:Veis_0353

2. 2-Aminomuconate Aminohydrolase, EC 3.5.99.5
   o-Aminomuconate + H2O => 4-Oxalocrotonate + NH3  (cytosol)
   Genes: dko:I596_660

3. 2-Oxoadipate Dehydrogenase Complex, EC 1.2.4.2, 1.8.1.4, 2.3.1.61
   2-Oxoadipate + NAD + CoA <=> Glutaryl-CoA + NADH + CO2  (cytosol)
   Genes: capn:CBG49_06440

4. Aryl-formylamine amidohydrolase, EC 3.5.1.9
   5-Hydroxy-N-formylkynurenine + H2O <=> 5-Hydroxykynurenine + Formate + H+  (cytosol)
   Genes: pnl:PNK_1420

5. Arylformamidase, EC 3.5.1.9
   N-Formylkynurenine + H2O <=> L-Kynurenine + Formate + H+  (cytosol)
   Genes: pnl:PNK_1420

6. N-Formylanthranilate amidohydrolase, EC 3.5.1.9
   Formylanthranilate + H2O <=> Formate + H+ + Anthranilate  (cytosol)
   Genes: pnl:PNK_1420

7. L-Kynurenine hydrolase, EC 3.7.1.3
   L-Kynurenine + H2O => L-Alanine + H+ + Anthranilate  (cytosol)

8. L-tryptophan:oxygen 2,3-oxidoreductase (decyclizing), EC 1.13.11.11, 1.13.11.52
   O2 + L-Tryptophan => N-Formylkynurenine  (cytosol)

Subsystem: Tryptophan metabolism